Organism: Streptococcus hyointestinalis. Proteins placed by automatic annotation (unreviewed entries).

Sub-pathway: glutathione from L-cysteine and L-glutamate
Step 1 of 2: glutamate--cysteine ligase (EC 6.3.2.2); glutathione synthase (EC 6.3.2.3). Genes: gshAB (NCTC12224_00471, A0A380K4Y2)
  L-cysteine + L-glutamate + ATP = gamma-L-glutamyl-L-cysteine + ADP + phosphate + H(+) [RHEA:13285]
  gamma-L-glutamyl-L-cysteine + glycine + ATP = glutathione + ADP + phosphate + H(+) [RHEA:13557]

Pathway: glutathione biosynthesis (sulfur metabolism) in Streptococcus hyointestinalis.
